# Bacterial secretion system - Thiohalocapsa sp. PB-PSB1
KEGG pathway thip03070
Organism: Thiohalocapsa sp. PB-PSB1 (Prokaryotes > Bacteria > other Gammaproteobacteria > Thiohalocapsa)
The steps and any description are KEGG's general ones. This genome's genes are matched to them by orthology.
Class: Environmental Information Processing > Membrane transport

## Genes
- N838_03360: TolC family outer membrane protein [K12340]
- gspD (N838_32790): type II secretion system secretin GspD [K02453]
- N838_32835: type II secretion system F family protein [K02455]
- gspG (N838_32830): type II secretion system major pseudopilin GspG [K02456]
- N838_32825: prepilin-type N-terminal cleavage/methylation domain-containing protein [K02457]
- N838_32820: type II secretion system protein [K02458]
- N838_32815: prepilin-type N-terminal cleavage/methylation domain-containing protein [K02459]
- N838_32810: general secretion pathway protein GspK [K02460]
- pilM (N838_32805): pilus assembly protein PilM [K02461]
- N838_32800: general secretion pathway protein GspM [K02462]
- gspE (N838_32840): type II secretion system ATPase GspE [K02454; EC 7.4.2.8]
- secD (N838_01275): protein translocase subunit SecD [K03072]
- secF (N838_01270): protein translocase subunit SecF [K03074]
- secE (N838_21940): preprotein translocase subunit SecE [K03073]
- secG (N838_20970): preprotein translocase subunit SecG [K03075]
- secY (N838_21775): preprotein translocase subunit SecY [K03076]
- yajC (N838_01280): preprotein translocase subunit YajC [K03210]
- yidC (N838_33645): membrane protein insertase YidC [K03217]
- secA (N838_27410): preprotein translocase subunit SecA [K03070; EC 7.4.2.8]
- N838_09455: preprotein translocase subunit SecA [K03070; EC 7.4.2.8]
- ftsY (N838_22495): signal recognition particle-docking protein FtsY [K03110]
- secB (N838_09515): protein-export chaperone SecB [K03071]
- ffh (N838_12095): signal recognition particle protein [K03106; EC 3.6.5.4]
- tatA (N838_00725): Sec-independent protein translocase subunit TatA [K03116]
- tatB (N838_00730): twin-arginine translocase subunit TatB [K03117]
- tatC (N838_00735): twin-arginine translocase subunit TatC [K03118]
- tssI (N838_16030): type VI secretion system tip protein VgrG [K11904]
- N838_16670: type VI secretion system tube protein Hcp [K11903]
- tssJ (N838_15995): type VI secretion system lipoprotein TssJ [K11906]
- tssM (N838_16010): type VI secretion system membrane subunit TssM [K11891]
- N838_16005: OmpA family protein [K11892]
- tssH (N838_16645): type VI secretion system ATPase TssH [K11907]
- N838_23760: VWA domain-containing protein [K11912; EC 2.7.11.1]
- tagH (N838_15990): type VI secretion system-associated FHA domain protein TagH [K11913]
